Oxidoreductases: acting on the CH-NH2 group of donors (EC 1.4) in the metabolic network seed_Seed99287_12_796 of Salmonella typhimurium (strain LT2 / SGSC1412 / ATCC 700720)

- L-Glutamate:NADP+ oxidoreductase (deaminating) (rxn00184): NADP(+) + L-glutamate + H2O <=> 2-oxoglutarate + NADPH + H(+) + NH4(+) [cytoplasm]. Genes: peg.1893 or peg.1380. EC 1.4.1.4, 1.4.1.3
- L-Glutamate:NADP+ oxidoreductase (transaminating) (rxn00085): NADP(+) + 2 L-glutamate <=> 2-oxoglutarate + NADPH + H(+) + L-glutamine [cytoplasm]. Genes: (peg.2617 and peg.3531) or (peg.3531 and peg.3532). EC 1.4.1.13
- Pyridoxine 5-phosphate:oxygen oxidoreductase (rxn00209): pyridoxine 5'-phosphate + O2 => pyridoxal 5'-phosphate + H2O2 [cytoplasm]. Genes: peg.1531. EC 1.4.3.5
- Pyridoxamine-5'-phosphate:oxygen oxidoreductase (deaminating) (rxn00208): pyridoxamine 5'-phosphate + O2 + H2O => pyridoxal 5'-phosphate + NH4(+) + H2O2 [cytoplasm]. Genes: peg.1531. EC 1.4.3.5
- Pyridoxine:oxygen oxidoreductase (deaminating) (rxn01252): pyridoxine + O2 => pyridoxal + H2O2 [cytoplasm]. EC 1.4.3.5
- glycine:lipoylprotein oxidoreductase (decarboxylating and acceptor-aminomethylating) (rxn06377): glycine + Lipoylprotein => CO2 + S Aminomethyldihydrolipoylprotein [cytoplasm]. Genes: peg.3234. EC 1.4.4.2
- L-glutamate:NAD+ oxidoreductase (deaminating) (rxn00182): NADH + 2-oxoglutarate + H(+) + NH4(+) <=> NAD(+) + L-glutamate + H2O [cytoplasm]. Genes: peg.1893. EC 1.4.1.3, 1.4.1.2
- D-Amino acid dehydrogenase (rxn08291): D-alanine + FAD + H2O <=> FADH2 + 2 H(+) + pyruvate + NH4(+) [cytoplasm]. Genes: peg.1902. EC 1.4.99.1
- L-Aspartic acid:oxygen oxidoreductase (deaminating) (rxn00262): L-aspartate + O2 + H2O => oxaloacetate + NH4(+) + H2O2 [cytoplasm]. Genes: peg.2791. EC 1.4.3.16
- L-aspartate:oxygen oxidoreductase (rxn00338): L-aspartate + O2 => Iminoaspartate + H2O2 [cytoplasm]. Genes: peg.2791. EC 1.4.3.16
